# Biotin metabolism - Kineococcus sp. DHX-1
KEGG pathway kih00780
Organism: Kineococcus sp. DHX-1
The steps and any description are KEGG's general ones. This genome's genes are matched to them by orthology.
Only part of this genome's gene assignments is listed here.
Class: Metabolism > Metabolism of cofactors and vitamins

[Reactions]
- Malonyl-[acp] methyl ester => 3-Ketoglutaryl-[acp] methyl ester. Malonyl-[acp] methyl ester + Malonyl-[acyl-carrier protein] <=> 3-Ketoglutaryl-[acp] methyl ester + CO2 + Acyl-carrier protein (R10115, EC 2.3.1.179). Catalysed by 3-oxoacyl-[acyl-carrier-protein] synthase II: fabF (ACFEMC_07080).
- Glutaryl-[acp] methyl ester => 3-Ketopimeloyl-[acp] methyl ester. Glutaryl-[acp] methyl ester + Malonyl-[acyl-carrier protein] <=> 3-Ketopimeloyl-[acp] methyl ester + CO2 + Acyl-carrier protein (R10119, EC 2.3.1.179). Catalysed by 3-oxoacyl-[acyl-carrier-protein] synthase II: fabF.
